# omeprazole pharmacokinetics pathway

Organism: Rattus rattus
Source: Rat Genome Database Pathway Ontology annotations
Evidence codes: ISO sequence orthology

The pathway of processing - absorption, distribution, metabolism or elimination of omeprazole, a representative compound of a class of proton pump inhibitors. Genetic variations can result in changes in the availability of the drug.

Genes annotated directly (2):
- Atp4a (ATPase H+/K+ transporting subunit alpha): ISO from SMPDB
- Atp4b (ATPase H+/K+ transporting subunit beta): ISO from SMPDB

Identifier: PW:0000768
Parent terms: is a omeprazole drug pathway
